Clusters of the STRING functional association network
Organism: Malassezia sympodialis ATCC 42132

tRNA threonylcarbamoyladenosine metabolic process, and Immune system process: MSYG_0352, MSYG_0587, KAE1, MSYG_1650, MSYG_2048, MSYG_2265, MSYG_3183, MSYG_3999, MSYG_4286, MSYG_4219, MSYG_4365, MSY001_0271, MSY001_0281, MSY001_0492, Mala_s_1, MSY001_0887, MSY001_3242, MSY001_3272
Mixed, incl. Mitochondrial tRNA wobble uridine modification, and Immune response: MSYG_0587, MSYG_1650, MSYG_2265, MSYG_3183, MSYG_3999, MSYG_4286, MSYG_4219, MSY001_0281, MSY001_0492, Mala_s_1, MSY001_3242, MSY001_3272
Immune response, and Pyridine nucleotide-disulphide oxidoreductase: MSYG_1650, MSYG_2265, MSYG_3183, MSYG_3999, Mala_s_1
Mitochondrial tRNA wobble uridine modification, and Endoplasmic reticulum vesicle transporter: MSYG_0587, MSYG_4286, MSYG_4219, MSY001_3242, MSY001_3272
tRNA threonylcarbamoyladenosine modification: KAE1, MSYG_2048, MSYG_4365, MSY001_0271, MSY001_0887
Mixed, incl. Vitamin metabolic process, and Riboflavin metabolism: MSYG_0307, MSYG_0320, MSYG_0444, MSYG_0613, MSYG_0759, MSYG_0807, MSYG_1416, MSYG_2193, MSYG_2430, MSYG_2713, MSYG_3063, MSYG_3752, MSYG_4008, MSY001_0301, MSY001_1076, SNZ1, MSY001_2485, MSY001_3139, MSY001_2925, THI13, MSY001_3360
Thiamine metabolism, and Vitamin B6 metabolic process: MSYG_0307, MSYG_0320, MSYG_0444, MSYG_0613, MSYG_0759, MSYG_1416, MSYG_3063, MSYG_4008, MSY001_0301, MSY001_1076, SNZ1, MSY001_2485, MSY001_3139, MSY001_2925, THI13, MSY001_3360
Aldehyde biosynthetic process: MSYG_0307, MSY001_1076, SNZ1, MSY001_2485, MSY001_2925
Thiamine metabolism: MSYG_0320, MSYG_0613, MSYG_1416, MSY001_0301, MSY001_3360
Mixed, incl. HAD-hyrolase-like, and TatD related DNase: MSYG_0807, MSYG_2193, MSYG_2430, MSYG_2713, MSYG_3752
Mixed, incl. Steroid biosynthetic process, and Ubiquinol biosynthesis: IDI1, MSYG_0299, MSYG_0323, COQ5, MSYG_0321, MSYG_0481, COQ4, AIM41, MSYG_0629, MSYG_0575, MSYG_0826, MSYG_0815, MSYG_0998, MSYG_1115, MSYG_0992, MSYG_1368, MSYG_1604, MSYG_1679, MSYG_1690, MSYG_2084, MSYG_1989, MSYG_2133, MSYG_2443, MSYG_2604, MSYG_2723, MSYG_2643, MSYG_2811, MSYG_2765, MSYG_2870, MSYG_3043, COQ7, MSYG_3144, MSYG_3160, MSYG_3214, MSYG_3215, MSYG_3681, MSYG_3837, MSYG_4190, MSYG_4242, MSYG_4362, MSY001_0512, MSY001_0308, ERG6, MSY001_1593, ERG20, MSY001_1752, MSY001_1748, MSY001_1981, ERG25, MSY001_2197, MSY001_2710, MSY001_3070, MSY001_3073, MSY001_0050, MSY001_0546, COQ3, MSY001_1368, PDH1, MSY001_3085
Steroid biosynthetic process, and Fatty acid metabolism: IDI1, MSYG_0299, MSYG_0321, MSYG_0481, AIM41, MSYG_0629, MSYG_0826, MSYG_0998, MSYG_1115, MSYG_0992, MSYG_1368, MSYG_1604, MSYG_1690, MSYG_2084, MSYG_1989, MSYG_2133, MSYG_2443, MSYG_2723, MSYG_2643, MSYG_2811, MSYG_2870, MSYG_3144, MSYG_3160, MSYG_3214, MSYG_3215, MSYG_3837, MSYG_4190, MSYG_4242, MSY001_0512, MSY001_0308, ERG6, MSY001_1593, ERG20, MSY001_1752, MSY001_1748, MSY001_1981, ERG25, MSY001_2197, MSY001_2710, MSY001_3070, MSY001_0050, MSY001_0546, MSY001_1368, PDH1, MSY001_3085
Steroid biosynthetic process, and Isoprenoid biosynthetic process: IDI1, MSYG_0321, MSYG_0481, AIM41, MSYG_0629, MSYG_0826, MSYG_0998, MSYG_1115, MSYG_0992, MSYG_1368, MSYG_1604, MSYG_1690, MSYG_2084, MSYG_2723, MSYG_2811, MSYG_2870, MSYG_3160, MSYG_3837, MSYG_4190, MSYG_4242, MSY001_0512, ERG6, MSY001_1593, ERG20, MSY001_1752, MSY001_1748, ERG25, MSY001_2197, MSY001_2710, MSY001_3070, PDH1, MSY001_3085
Steroid biosynthetic process, and Polyprenyl synthetase: IDI1, MSYG_0321, MSYG_0826, MSYG_0998, MSYG_1115, MSYG_0992, MSYG_1368, MSYG_1604, MSYG_1690, MSYG_2084, MSYG_2870, MSYG_3160, MSYG_3837, MSYG_4190, MSYG_4242, MSY001_0512, ERG6, MSY001_1593, ERG20, MSY001_1752, MSY001_1748, ERG25, MSY001_2197, MSY001_2710, MSY001_3070, MSY001_3085
Steroid biosynthesis, and Steroid biosynthetic process: MSYG_1115, MSYG_0992, MSYG_1368, MSYG_1604, MSYG_1690, MSYG_2870, MSYG_3160, MSYG_4190, MSYG_4242, MSY001_0512, ERG6, MSY001_1593, MSY001_1752, MSY001_1748, ERG25, MSY001_2710
Steroid biosynthesis, and Ergosterol biosynthetic process: MSYG_1115, MSYG_0992, MSYG_1368, MSYG_1604, MSYG_2870, MSYG_4190, MSY001_0512, ERG6, MSY001_1593, MSY001_1752, ERG25
Steroid biosynthesis: MSYG_1115, MSYG_1368, MSY001_1593, MSY001_1752, ERG25
Polyprenyl synthetase, and Synthesis of Dolichyl-phosphate: IDI1, MSYG_0321, MSYG_0826, MSYG_0998, ERG20, MSY001_3085
Fatty acid metabolism, and Fatty acid desaturase: MSYG_0299, MSYG_1989, MSYG_2643, MSYG_3144, MSYG_3214, MSYG_3215, MSY001_0308, MSY001_1981, MSY001_0050, MSY001_0546, MSY001_1368
Biosynthesis of unsaturated fatty acids: MSYG_0299, MSYG_3144, MSY001_0308, MSY001_1981, MSY001_0546
ELO family, and Fatty acid desaturase: MSYG_1989, MSYG_2643, MSYG_3214, MSYG_3215, MSY001_1368
Ubiquinone metabolic process: MSYG_0323, COQ5, COQ4, MSYG_0575, MSYG_1679, MSYG_2604, MSYG_3043, COQ7, MSY001_3073, COQ3
Ubiquinone and other terpenoid-quinone biosynthesis: COQ5, MSYG_0575, COQ7, MSY001_3073, COQ3
Sphingolipid biosynthetic process, and SPOTS complex: MSYG_0485, MSYG_1005, MSYG_2132, MSYG_2591, MSYG_3053, MSYG_3473, MSY001_0249, MSY001_3077, MSY001_3166, MSY001_2332, MSY001_2780
Sphingolipid metabolism: MSYG_0485, MSYG_1005, MSYG_2132, MSY001_3077, MSY001_3166, MSY001_2780
Protein farnesylation, and CAAX-box protein processing: MSYG_1142, MSYG_2019, MSYG_2708, MSYG_3021, MSYG_3379
SWI/SNF superfamily-type complex, and SWIB domain: MSYG_0075, MSYG_0348, MSYG_1166, MSYG_1689, MSYG_1665, MSYG_2021, MSYG_2671, MSYG_3639, MSYG_4111, MSYG_4249, MSY001_0386, MSY001_1334, MSY001_1384, MSY001_1641, MSY001_3051
Complex I biogenesis, and Myogenesis: MSYG_0185, MSYG_0182, MSYG_0026, MSYG_0550, MSYG_0668, MSYG_0789, MSYG_1038, MSYG_1087, MSYG_1205, MSYG_1552, MSYG_2024, MSYG_1754, MSYG_2077, MSYG_2257, MSYG_2116, MSYG_2958, MSYG_3099, MSYG_3051, MSYG_3356, MSYG_3487, MSYG_3566, MSYG_3679, MSYG_3992, MSYG_4213, MSYG_4320, MSYG_4326, MSYG_4410, nad2, nad1, nad4, nad6, nad3, nad4L, nad5, MSY001_1463, MSY001_0969, MSY001_3241
Complex I biogenesis: MSYG_0185, MSYG_0182, MSYG_0026, MSYG_0550, MSYG_0789, MSYG_1038, MSYG_1087, MSYG_1552, MSYG_2024, MSYG_1754, MSYG_2077, MSYG_2257, MSYG_2116, MSYG_2958, MSYG_3099, MSYG_3051, MSYG_3356, MSYG_3679, MSYG_3992, MSYG_4213, MSYG_4320, MSYG_4326, MSYG_4410, nad2, nad1, nad4, nad3, nad4L, nad5, MSY001_1463, MSY001_0969, MSY001_3241
Complex I biogenesis: MSYG_0185, MSYG_0026, MSYG_0550, MSYG_1038, MSYG_1087, MSYG_1552, MSYG_2024, MSYG_1754, MSYG_2257, MSYG_2958, MSYG_3099, MSYG_3051, MSYG_3356, MSYG_3679, MSYG_4213, MSYG_4320, MSYG_4326, MSYG_4410, nad2, nad1, nad4, nad3, nad5, MSY001_1463, MSY001_0969, MSY001_3241
Complex I biogenesis: MSYG_0185, MSYG_0026, MSYG_0550, MSYG_1087, MSYG_1552, MSYG_2024, MSYG_1754, MSYG_2257, MSYG_2958, MSYG_3099, MSYG_3051, MSYG_3356, MSYG_3679, MSYG_4213, MSYG_4320, MSYG_4326, MSYG_4410, MSY001_1463
NADH ubiquinone oxidoreductase subunit NDUFA12, and NADH dehydrogenase complex: MSYG_1087, MSYG_3099, MSYG_4213, MSYG_4326, MSY001_1463
RSC-type complex, and SWI/SNF complex: MSYG_0075, MSYG_1166, MSYG_1689, MSYG_1665, MSYG_2671, MSYG_3639, MSYG_4111, MSY001_0386, MSY001_1334, MSY001_3051
NADH dehydrogenase complex, and Cytochrome c oxidase biogenesis protein Cmc1 like: MSYG_0185, MSYG_0026, MSYG_0550, MSYG_2024, MSYG_1754, MSYG_2257, MSYG_2958, MSYG_3356, MSYG_3679
Remodelling complex subunit Rsc/polybromo, and SWI/SNF complex: MSYG_0075, MSYG_1665, MSYG_4111, MSY001_0386, MSY001_3051
Ubiquinone, and 2Fe-2S iron-sulfur cluster binding domain: nad1, nad4, nad3, MSY001_0969, MSY001_3241
Cytochrome complex, and Mitochondrial processing peptidase complex: MSYG_0122, MSYG_0140, MSYG_0336, MSYG_0325, MSYG_0574, MAS1, CYC7, MSYG_1729, MSYG_2144, MSYG_2049, MSYG_2479, MSYG_2620, MSYG_3223, COX12, MSYG_3426, MSYG_3423, cox2, cob, cox3, cox1, MSY001_2692, CYT1
Cytochrome complex, and Cytochrome-c oxidase activity: MSYG_0122, MSYG_0140, MSYG_0336, MSYG_0574, MAS1, MSYG_1729, MSYG_2144, MSYG_2620, MSYG_3223, COX12, MSYG_3426, cox2, cob, cox3, cox1, MSY001_2692, CYT1
Cytochrome complex: MSYG_0122, MSYG_0336, MSYG_0574, MAS1, MSYG_1729, MSYG_2144, MSYG_2620, MSYG_3223, COX12, MSYG_3426, MSY001_2692, CYT1
Ubiquinol-cytochrome-c reductase activity: MAS1, MSYG_1729, MSYG_3426, MSY001_2692, CYT1
